Nutrient uptake > metal homeostasis > reduction-based strategy uptake
Solanum lycopersicum, MapMan bin assignment (PLAZA 5.0)

Identifier: 25.4.1
Parent bin: Nutrient uptake > metal homeostasis
Child terms with annotated genes: Nutrient uptake > metal homeostasis > reduction-based strategy uptake > metal ion-chelate reductase (FRO) (8)

Nutrient uptake > metal homeostasis > reduction-based strategy uptake > metal ion-chelate reductase (FRO) (8):
Solyc06g036217.1 Solyc03g112320.4 Solyc03g008015.1 LOC101246763 LOC101268463 Solyc01g094900.1 FRO1 LOC101251223
